Pathway: Flagellar assembly - Fundicoccus culcitae
KEGG pathway fct02040
Organism: Fundicoccus culcitae (Prokaryotes > Bacteria > Bacilli > Fundicoccus)
Derived from the reference map by orthology, which does not show that the pathway is active here.
Class: Cellular Processes > Cell motility

Genes:
  rpoD (NRE15_02410): RNA polymerase sigma factor RpoD [K03086]
  NRE15_08595: RNA polymerase subunit sigma-54 [K03092]
